Organism: Kribbella pratensis. Proteins placed by automatic annotation (unreviewed entries).

Member: aldose 1-epimerase (EC 5.1.3.3). Genes: EV653_7046 (A0A4R8BRW5)
  alpha-D-glucose = beta-D-glucose [RHEA:10264]

Pathway: hexose metabolism (carbohydrate metabolism) in Kribbella pratensis.
